Organism: Defluviitalea raffinosedens. Proteins placed by automatic annotation (unreviewed entries).

Sub-pathway: L-leucine from 3-methyl-2-oxobutanoate
Step 1 of 4: 2-isopropylmalate synthase (EC 2.3.3.13). Genes: leuA (GND95_07520, A0A7C8LQ81)
  3-methyl-2-oxobutanoate + acetyl-CoA + H2O = (2S)-2-isopropylmalate + CoA + H(+) [RHEA:21524]
Step 2 of 4: 3-isopropylmalate dehydratase (EC 4.2.1.33). Genes: leuC (GND95_07620, A0A7C8HEU4), leuD (GND95_07625, A0A7C8HIB2)
  (2R,3S)-3-isopropylmalate = (2S)-2-isopropylmalate [RHEA:32287]
Step 3 of 4: 3-isopropylmalate dehydrogenase (EC 1.1.1.85). Genes: leuB (GND95_07630, A0A7C8HES3)
  (2R,3S)-3-isopropylmalate + NAD(+) = 4-methyl-2-oxopentanoate + CO2 + NADH [RHEA:32271]
Step 4 of 4: branched-chain-amino-acid transaminase (EC 2.6.1.42). Genes: ilvE (GND95_07635, A0A7C8HEQ8)
  L-leucine + 2-oxoglutarate = 4-methyl-2-oxopentanoate + L-glutamate [RHEA:18321]
  L-isoleucine + 2-oxoglutarate = (S)-3-methyl-2-oxopentanoate + L-glutamate [RHEA:24801]
  L-valine + 2-oxoglutarate = 3-methyl-2-oxobutanoate + L-glutamate [RHEA:24813]

Pathway: L-leucine biosynthesis (amino-acid biosynthesis) in Defluviitalea raffinosedens.
